A KEGG organism pathway
Organism: Tsukamurella sp. PLM1 (Prokaryotes > Bacteria > Actinomycetota > Tsukamurella)
Derived from the reference map by orthology, which does not show that the pathway is active here.

[Reaction sequence 1 (genes listed for only part of it)]
1. L-Lysine => 5-Aminopentanamide. L-Lysine + Oxygen <=> 5-Aminopentanamide + CO2 + H2O (R00449, EC 1.13.12.2). Catalysed by lysine 2-monooxygenase: MTP03_16210.
2. 5-Aminopentanamide => 5-Aminopentanoate. 5-Aminopentanamide + H2O <=> 5-Aminopentanoate + Ammonia (R02273, EC 3.5.1.30). Catalysed by 5-aminopentanamidase: MTP03_16220.
3. 5-Aminopentanoate <=> 5-Oxopentanoate. 5-Aminopentanoate + 2-Oxoglutarate <=> 5-Oxopentanoate + L-Glutamate (R02274, EC 2.6.1.48). Catalysed by 4-aminobutyrate aminotransferase / (S)-3-amino-2-methylpropionate transaminase / 5-aminovalerate transaminase: MTP03_07530.
4. 5-Oxopentanoate <=> Glutarate. 5-Oxopentanoate + NAD+ + H2O <=> Glutarate + NADH + H+ (R02401, EC 1.2.1.20). Catalysed by succinate-semialdehyde dehydrogenase / glutarate-semialdehyde dehydrogenase: MTP03_35970, MTP03_42910, MTP03_46280, gabD2 (MTP03_01020), MTP03_07520.
5. Glutarate + 2-Oxoglutarate => (S)-2-Hydroxyglutarate + Succinate. Reaction R12216. No gene is listed for this step.
6. (S)-2-Hydroxyglutarate => 2-Oxoglutarate. Reaction R12217. No gene is listed for this step.
7. From the product of step 4: Glutarate => Glutaryl-CoA. Reaction R13035. No gene is listed for this step.
8. Glutaryl-CoA => Crotonoyl-CoA. Glutaryl-CoA + Electron-transferring flavoprotein <=> Crotonoyl-CoA + Reduced electron-transferring flavoprotein + CO2 (R02488, EC 1.3.8.6). Catalysed by glutaryl-CoA dehydrogenase: MTP03_35460, MTP03_14130.
9. Crotonoyl-CoA => (S)-3-Hydroxybutanoyl-CoA. (S)-3-Hydroxybutanoyl-CoA <=> Crotonoyl-CoA + H2O (R03026, EC 4.2.1.17). Catalysed by enoyl-CoA hydratase: paaG_1 (MTP03_34360); 3-hydroxyacyl-CoA dehydrogenase / enoyl-CoA hydratase / 3-hydroxybutyryl-CoA epimerase: fadB_2 (MTP03_47340), fadB_1 (MTP03_02400).
10. (S)-3-Hydroxybutanoyl-CoA <=> Acetoacetyl-CoA. (S)-3-Hydroxybutanoyl-CoA + NAD+ <=> Acetoacetyl-CoA + NADH + H+ (R01975, EC 1.1.1.35). Catalysed by 3-hydroxyacyl-CoA dehydrogenase / enoyl-CoA hydratase / 3-hydroxybutyryl-CoA epimerase: fadB_2, fadB_1.
11. Acetoacetyl-CoA => Acetyl-CoA. 2 Acetyl-CoA <=> CoA + Acetoacetyl-CoA (R00238, EC 2.3.1.16, 2.3.1.9). Catalysed by acetyl-CoA C-acetyltransferase: MTP03_43030, atoB_2 (MTP03_43060), atoB_3 (MTP03_43140), atoB_4 (MTP03_47330), MTP03_02380, MTP03_03200, MTP03_06970, MTP03_13250, MTP03_14650, atoB_1 (MTP03_20480).

[Further reactions]
- Enzyme N6-(dihydrolipoyl)lysine => Enzyme N6-(lipoyl)lysine. Enzyme N6-(dihydrolipoyl)lysine + NAD+ <=> Enzyme N6-(lipoyl)lysine + NADH + H+ (R07618, EC 1.8.1.4). Catalysed by dihydrolipoyl dehydrogenase: MTP03_41340.
- L-3-Aminobutyryl-CoA => Crotonoyl-CoA. L-3-Aminobutyryl-CoA <=> Crotonoyl-CoA + Ammonia (R03030, EC 4.3.1.14). Catalysed by 3-aminobutyryl-CoA ammonia-lyase: kal (MTP03_33740).
- 4-Trimethylammoniobutanal => 4-Trimethylammoniobutanoate. 4-Trimethylammoniobutanal + NAD+ + H2O <=> 4-Trimethylammoniobutanoate + NADH + H+ (R03283, EC 1.2.1.3). Catalysed by aldehyde dehydrogenase (NAD+): MTP03_41680, MTP03_07050, MTP03_07180, MTP03_14530, MTP03_14610.

The pathway described above: Lysine degradation - Tsukamurella sp. PLM1
KEGG pathway tsd00310
Class: Metabolism > Amino acid metabolism
